Organism: Brassica napus
Source: MapMan bin assignment (PLAZA 5.0)

Genes assigned to this bin (3):
- A03p01600
- C07p35460
- C03p01930

MapMan bin: RNA processing > RNA chaperone activities > RNA chaperone (RZ1)
Identifier: 16.7.2
Parent bin: RNA processing > RNA chaperone activities
